1-deoxy-D-xylulose 5-phosphate biosynthesis in Deinococcus detaillensis

Class: Metabolic intermediate biosynthesis. Proteins placed by automatic annotation (unreviewed entries).

Sub-pathway: 1-deoxy-D-xylulose 5-phosphate from D-glyceraldehyde 3-phosphate and pyruvate
Step 1 of 1: 1-deoxy-D-xylulose-5-phosphate synthase (EC 2.2.1.7). Genes: dxs (FNU79_09030, A0A553V0D1)
  D-glyceraldehyde 3-phosphate + pyruvate + H(+) = 1-deoxy-D-xylulose 5-phosphate + CO2 [RHEA:12605]
